Organism: Blastobotrys ciferrii. Proteins placed by automatic annotation (unreviewed entries).

Member: sulfate adenylyltransferase (EC 2.7.7.4); adenylyl-sulfate kinase (EC 2.7.1.25). Genes: MET3 (TRICI_006191, A0A642UKD0)
  sulfate + ATP + H(+) = adenosine 5'-phosphosulfate + diphosphate [RHEA:18133]
  adenosine 5'-phosphosulfate + ATP = 3'-phosphoadenylyl sulfate + ADP + H(+) [RHEA:24152]

Pathway: sulfate assimilation (sulfur metabolism) in Blastobotrys ciferrii.
